Organism: Neopipo cinnamomea. Proteins placed by automatic annotation (unreviewed entries).

Sub-pathway: phosphatidylglycerol from CDP-diacylglycerol
Step 1 of 2: CDP-diacylglycerol--glycerol-3-phosphate 1-phosphatidyltransferase (EC 2.7.8.5). Genes: Pgs1 (NEOCIN_R00312, A0A7K4QRS2)
  a CDP-1,2-diacyl-sn-glycerol + sn-glycerol 3-phosphate = a 1,2-diacyl-sn-glycero-3-phospho-(1'-sn-glycero-3'-phosphate) + CMP + H(+) [RHEA:12593]

Pathway: phosphatidylglycerol biosynthesis (phospholipid metabolism) in Neopipo cinnamomea.
